Pathway: Nonribosomal peptide structures - Sphingopyxis indica
KEGG pathway sina01054
Organism: Sphingopyxis indica (Prokaryotes > Bacteria > Alphaproteobacteria > Sphingopyxis)
Projected from a reference pathway through KEGG orthologs, so not all of it need apply to this organism.
Only part of this genome's gene assignments is listed here.
Class: Metabolism > Metabolism of terpenoids and polyketides

[Genes]
- KNJ79_10180: amino acid racemase [K01779; EC 5.1.1.13]
